L-phenylalanine biosynthesis in Ilumatobacter fluminis

Class: Amino-acid biosynthesis. Proteins placed by automatic annotation (unreviewed entries).

Sub-pathway: phenylpyruvate from prephenate
Step 1 of 1: prephenate dehydratase (EC 4.2.1.51). Genes: BDK89_3717 (A0A4R7I3F1)
  prephenate + H(+) = 3-phenylpyruvate + CO2 + H2O [RHEA:21648]
